Lipoic acid metabolism - Afipia carboxidovorans OM4
KEGG pathway oco00785
Organism: Afipia carboxidovorans OM4 (Prokaryotes > Bacteria > Alphaproteobacteria > Afipia)
Projected from a reference pathway through KEGG orthologs, so not all of it need apply to this organism.
Class: Metabolism > Metabolism of cofactors and vitamins

Pyruvate oxidation, pyruvate => acetyl-CoA (module M00307, complete in this genome)
Step 1: Pyruvate + Thiamin diphosphate => 2-(alpha-Hydroxyethyl)thiamine diphosphate. Pyruvate + Thiamin diphosphate <=> 2-(alpha-Hydroxyethyl)thiamine diphosphate + CO2 (R00014, EC 1.2.4.1). Catalysed by pyruvate dehydrogenase E1 component subunit alpha: pdhA (OCA4_c17470); pyruvate dehydrogenase E1 component subunit beta: pdhB (OCA4_c17480); pyruvate dehydrogenase E1 component: OCA4_c10070.
Step 2: 2-(alpha-Hydroxyethyl)thiamine diphosphate + Enzyme N6-(lipoyl)lysine <=> [Dihydrolipoyllysine-residue acetyltransferase] S-acetyldihydrolipoyllysine + Thiamin diphosphate (R03270, EC 1.2.4.1). Catalysed by pyruvate dehydrogenase E1 component subunit alpha: pdhA; pyruvate dehydrogenase E1 component subunit beta: pdhB; pyruvate dehydrogenase E1 component: OCA4_c10070.
Step 3: [Dihydrolipoyllysine-residue acetyltransferase] S-acetyldihydrolipoyllysine => Acetyl-CoA + Enzyme N6-(dihydrolipoyl)lysine. Acetyl-CoA + Enzyme N6-(dihydrolipoyl)lysine <=> CoA + [Dihydrolipoyllysine-residue acetyltransferase] S-acetyldihydrolipoyllysine (R02569, EC 2.3.1.12). Catalysed by pyruvate dehydrogenase E2 component (dihydrolipoyllysine-residue acetyltransferase): pdhC (OCA4_c17490).
Alternative to steps 1-3: Pyruvate => Acetyl-CoA. Pyruvate + CoA + NAD+ <=> Acetyl-CoA + CO2 + NADH + H+ (R00209, EC 1.2.1.104). Catalysed by pyruvate dehydrogenase E1 component subunit alpha: pdhA; pyruvate dehydrogenase E1 component subunit beta: pdhB; pyruvate dehydrogenase E1 component: OCA4_c10070; dihydrolipoyl dehydrogenase: lpd1 (OCA4_c17520), lpd2 (OCA4_c33070); pyruvate dehydrogenase E2 component (dihydrolipoyllysine-residue acetyltransferase): pdhC.
Step 4: Enzyme N6-(dihydrolipoyl)lysine <=> Enzyme N6-(lipoyl)lysine. Enzyme N6-(dihydrolipoyl)lysine + NAD+ <=> Enzyme N6-(lipoyl)lysine + NADH + H+ (R07618, EC 1.8.1.4). Catalysed by dihydrolipoyl dehydrogenase: lpd1, lpd2.

Lipoic acid biosynthesis, plants and bacteria, octanoyl-ACP => dihydrolipoyl-E2/H (module M00881, complete in this genome)
Step 1: Octanoyl-[acp] => [Lipoyl-carrier protein E2]-N6-octanoyl-L-lysine. Octanoyl-[acp] + Lipoyl-carrier protein E2 <=> [Lipoyl-carrier protein E2]-N6-octanoyl-L-lysine + Acyl-carrier protein (R12427, EC 2.3.1.181). Catalysed by lipoyl(octanoyl) transferase: lipB (OCA4_c22660).
Step 2: [Lipoyl-carrier protein E2]-N6-octanoyl-L-lysine => Enzyme N6-(dihydrolipoyl)lysine. [Lipoyl-carrier protein E2]-N6-octanoyl-L-lysine + [Fe-S] cluster scaffold protein carrying a [4Fe-4S]2+ cluster + 2 S-Adenosyl-L-methionine + 2 Reduced [2Fe-2S] ferredoxin + 8 H+ <=> Enzyme N6-(dihydrolipoyl)lysine + [Fe-S] cluster scaffold protein + 2 Hydrogen sulfide + 4 Fe2+ + 2 L-Methionine + 2 5'-Deoxyadenosine + 2 Oxidized [2Fe-2S] ferredoxin (R12423, EC 2.8.1.8). Catalysed by lipoyl synthase: lipA (OCA4_c19370).
Step 3: From the substrate of step 1: Octanoyl-[acp] => [Glycine cleavage system H]-N6-octanoyl-L-lysine. Octanoyl-[acp] + Glycine cleavage system H <=> [Glycine cleavage system H]-N6-octanoyl-L-lysine + Acyl-carrier protein (R12428, EC 2.3.1.181). Catalysed by lipoyl(octanoyl) transferase: lipB.
Step 4: [Glycine cleavage system H]-N6-octanoyl-L-lysine => Dihydrolipoylprotein. [Glycine cleavage system H]-N6-octanoyl-L-lysine + [Fe-S] cluster scaffold protein carrying a [4Fe-4S]2+ cluster + 2 S-Adenosyl-L-methionine + 2 Reduced [2Fe-2S] ferredoxin + 8 H+ <=> Dihydrolipoylprotein + [Fe-S] cluster scaffold protein + 2 Hydrogen sulfide + 4 Fe2+ + 2 L-Methionine + 2 5'-Deoxyadenosine + 2 Oxidized [2Fe-2S] ferredoxin (R12424, EC 2.8.1.8). Catalysed by lipoyl synthase: lipA.

Glycine cleavage system (module M00621, complete in this genome)
Step 1: Glycine + Lipoylprotein <=> [Protein]-S8-aminomethyldihydrolipoyllysine + CO2 (R03425, EC 1.4.4.2). Catalysed by glycine cleavage system P protein (glycine dehydrogenase): gcvP (OCA4_c25500).
Step 2: [Protein]-S8-aminomethyldihydrolipoyllysine + Tetrahydrofolate <=> Dihydrolipoylprotein + 5,10-Methylenetetrahydrofolate + Ammonia (R04125, EC 2.1.2.10). Catalysed by glycine cleavage system T protein (aminomethyltransferase): gcvT (OCA4_c25480).
Step 3: Dihydrolipoylprotein <=> Lipoylprotein. Dihydrolipoylprotein + NAD+ <=> Lipoylprotein + NADH + H+ (R03815, EC 1.8.1.4). Catalysed by dihydrolipoyl dehydrogenase: lpd1, lpd2.
Step 4: From the substrate of step 2: Glycine + Tetrahydrofolate => Ammonia + 5,10-Methylenetetrahydrofolate. Glycine + Tetrahydrofolate + NAD+ <=> 5,10-Methylenetetrahydrofolate + Ammonia + CO2 + NADH + H+ (R01221, EC 1.4.1.27). Catalysed by glycine cleavage system P protein (glycine dehydrogenase): gcvP; dihydrolipoyl dehydrogenase: lpd1, lpd2; glycine cleavage system T protein (aminomethyltransferase): gcvT; glycine cleavage system H protein: gcvH (OCA4_c25490).

Further reactions
2-Oxoglutarate + Thiamin diphosphate => 3-Carboxy-1-hydroxypropyl-ThPP. 2-Oxoglutarate + Thiamin diphosphate <=> 3-Carboxy-1-hydroxypropyl-ThPP + CO2 (R00621, EC 1.2.4.2). Catalysed by 2-oxoglutarate dehydrogenase E1 component: sucA (OCA4_c33100).
3-Carboxy-1-hydroxypropyl-ThPP + Enzyme N6-(lipoyl)lysine <=> [Dihydrolipoyllysine-residue succinyltransferase] S-succinyldihydrolipoyllysine + Thiamin diphosphate (R03316, EC 1.2.4.2). Catalysed by 2-oxoglutarate dehydrogenase E1 component: sucA.
[Dihydrolipoyllysine-residue succinyltransferase] S-glutaryldihydrolipoyllysine => Enzyme N6-(dihydrolipoyl)lysine + Glutaryl-CoA. Glutaryl-CoA + Enzyme N6-(dihydrolipoyl)lysine <=> CoA + [Dihydrolipoyllysine-residue succinyltransferase] S-glutaryldihydrolipoyllysine (R02571, EC 2.3.1.61). Catalysed by 2-oxoglutarate dehydrogenase E2 component (dihydrolipoamide succinyltransferase): sucB (OCA4_c33090).
[Dihydrolipoyllysine-residue succinyltransferase] S-succinyldihydrolipoyllysine => Succinyl-CoA + Enzyme N6-(dihydrolipoyl)lysine. Succinyl-CoA + Enzyme N6-(dihydrolipoyl)lysine <=> CoA + [Dihydrolipoyllysine-residue succinyltransferase] S-succinyldihydrolipoyllysine (R02570, EC 2.3.1.61). Catalysed by 2-oxoglutarate dehydrogenase E2 component (dihydrolipoamide succinyltransferase): sucB.

Modules complete in this genome
Glycine cleavage system (M00621)
Pyruvate oxidation, pyruvate => acetyl-CoA (M00307)
Lipoic acid biosynthesis, plants and bacteria, octanoyl-ACP => dihydrolipoyl-E2/H (M00881)
